# WRKY2 targets

Organism: Arabidopsis thaliana
Source: PlantRegMap
Method: promoter motif matches that lie in conserved elements or pass the FunTFBS conservation filter

Targets with a functional binding site (FunTFBS) (21):
ABIL1, AT1G01970, AT1G04500, AT2G47200, AT2G47210, AT3G27110, AT3G61300, AT4G14490, AT4G14500, AT4G23895, AT5G16060, AT5G40320, BGLU46, EDA10, GPAT1, GRF5, HSL1, LDOX, LHT7, NdhS, YLS8

Targets with a motif in a conserved element (146):
AT1G10040 AT4G36170 AT2G45685 SCPL15 RRA3 AT5G57760 AT2G37975 CPSF73-II AT5G10960 RSZ22a RLP52 NAC102 AT5G66270 AT5G11970 RAV2 TET13 3xHMG-box1 ASF1B PEN2 GL2 AT1G01660 AT5G66600 RHS16 AT1G48770 AT5G19940
AT1G71530 AT1G09130 AT5G65920 AT4G12010 MGT10 AT3G02840 MIRO2 EDF3 AT5G14050 AT1G62590 AT5G39020 PEX11D ATAF2 DIN10 OXS3 AT5G10530 KEU UNE11 AT1G10050 AT2G15690 AT1G23850 CRK3 MYB15 GSTF7 AT2G33640
CID3 NFD4 AT4G08151 AT4G14280 AT4G27740 AT1G49032 AT2G01720 AT5G01970 AT5G49060 GRF7 AT2G15670 AT2G32380 AT3G11640 AT3G60860 CPK30 AT1G63290 AT5G47740 EXO70C2 U1.5 AT5G01280 AT5G58110 ABCA1 AT2G01554 AT1G69170 CYP721A1
TRM5 YUC9 PHT3;1 PROPEP3 AT5G67010 SPL1 AT3G09040 AT4G20770 YDA AT4G37483 AT5G63490 WOX13 AT5G66390 ATMG00590 CLE6 DiT1 AT3G61810 AT3G05990 PRA1.G2 CKL6 DAN1 AT5G01980 ABCB6 AT4G32924 PUP7
PLC1 AT1G07485 RAV1 AT5G22820 SULTR3;5 AT3G53490 AT5G52430 AT4G25800 MIR780 PPa4 AT3G09050 AT1G80510 AT2G33630 AT1G50410 GSO2 AT1G10865 AT4G33985 AT3G09430 AT3G26115 AT3G61800 AT3G54804 AT5G19930 BAS1 PIRL2 AT4G31360
AT4G03565 EXO70C1 AT1G69350 SLK1 ATMG00300 HB30 CPK34 AT2G45730 AT1G08120 PHT4;6 AT5G57580 NIT4 NAC032 AT1G63380 AT5G54720 SGP1 GMD1 AT2G23960 AT3G27416 AT2G07718 AT5G25050

Transcription factor gene: AT5G56270
Family: WRKY
Product: WRKY DNA-binding protein 2
